# External stimuli response > pathogen > defense mechanisms > defensin activities > defensin (PDF2)

Organism: Phyllostachys edulis
Source: MapMan bin assignment (PLAZA 5.0)

Genes assigned to this bin (5):
- PH02Gene44410
- PH02Gene29514
- PH02Gene09660
- PH02Gene00840
- PH02Gene21616

Identifier: 26.9.3.2.2
Parent bin: External stimuli response > pathogen > defense mechanisms > defensin activities
